Porphyrin metabolism - Aeromonas jandaei
KEGG pathway ajd00860
Organism: Aeromonas jandaei (Prokaryotes > Bacteria > other Gammaproteobacteria > Aeromonas)
Derived from the reference map by orthology, which does not show that the pathway is active here.
Only part of this genome's gene assignments is listed here.
Class: Metabolism > Metabolism of cofactors and vitamins

## Heme biosynthesis, plants and bacteria, glutamate => heme (module M00121, complete in this genome)
1. L-Glutamate => L-Glutamyl-tRNA(Glu). tRNA(Glu) + L-Glutamate + ATP <=> L-Glutamyl-tRNA(Glu) + Diphosphate + AMP (R05578, EC 6.1.1.17). Catalysed by glutamyl-tRNA synthetase: gltX (I6H43_06285).
2. L-Glutamyl-tRNA(Glu) => (S)-4-Amino-5-oxopentanoate. L-Glutamyl-tRNA(Glu) + NADPH + H+ <=> (S)-4-Amino-5-oxopentanoate + tRNA(Glu) + NADP+ (R04109, EC 1.2.1.70). Catalysed by glutamyl-tRNA reductase: hemA (I6H43_16365).
3. (S)-4-Amino-5-oxopentanoate => 5-Aminolevulinate. 5-Aminolevulinate <=> (S)-4-Amino-5-oxopentanoate (R02272, EC 5.4.3.8). Catalysed by glutamate-1-semialdehyde 2,1-aminomutase: hemL (I6H43_08150).
4. 5-Aminolevulinate => Porphobilinogen. 2 5-Aminolevulinate <=> Porphobilinogen + 2 H2O (R00036, EC 4.2.1.24). Catalysed by porphobilinogen synthase: hemB (I6H43_10410).
5. Porphobilinogen => Hydroxymethylbilane. 4 Porphobilinogen + H2O <=> Hydroxymethylbilane + 4 Ammonia (R00084, EC 2.5.1.61). Catalysed by hydroxymethylbilane synthase: hemC (I6H43_12170).
6. Hydroxymethylbilane => Uroporphyrinogen III. Hydroxymethylbilane <=> Uroporphyrinogen III + H2O (R03165, EC 4.2.1.75). Catalysed by uroporphyrinogen-III synthase: I6H43_12165.
7. Uroporphyrinogen III => Coproporphyrinogen III. Uroporphyrinogen III <=> Coproporphyrinogen III + 4 CO2 (R03197, EC 4.1.1.37). Catalysed by uroporphyrinogen decarboxylase: hemE (I6H43_14820).
8. Coproporphyrinogen III => Protoporphyrinogen IX. Coproporphyrinogen III + Oxygen <=> Protoporphyrinogen IX + 2 CO2 + 2 H2O (R03220, EC 1.3.3.3). Catalysed by coproporphyrinogen III oxidase: hemF (I6H43_09725). Alternatively: Coproporphyrinogen III + 2 S-Adenosyl-L-methionine <=> Protoporphyrinogen IX + 2 CO2 + 2 L-Methionine + 2 5'-Deoxyadenosine (R06895, EC 1.3.98.3). Catalysed by oxygen-independent coproporphyrinogen III oxidase: hemN (I6H43_09690).
9. Protoporphyrinogen IX => Protoporphyrin. Protoporphyrinogen IX + 3 Quinone <=> Protoporphyrin + 3 Hydroquinone (R09489, EC 1.3.5.3). Catalysed by menaquinone-dependent protoporphyrinogen oxidase: hemG (I6H43_10170).
10. Protoporphyrin => Heme. Protoporphyrin + Fe2+ <=> Heme + 2 H+ (R00310, EC 4.98.1.1). Catalysed by protoporphyrin/coproporphyrin ferrochelatase: hemH (I6H43_20075).

## Siroheme biosynthesis, glutamyl-tRNA => siroheme (module M00846, complete in this genome)
1. L-Glutamyl-tRNA(Glu) => (S)-4-Amino-5-oxopentanoate. Reaction R04109 (hemA), as in step 2 of module M00121.
2. (S)-4-Amino-5-oxopentanoate => 5-Aminolevulinate. Reaction R02272 (hemL), as in step 3 of module M00121.
3. 5-Aminolevulinate => Porphobilinogen. Reaction R00036 (hemB), as in step 4 of module M00121.
4. Porphobilinogen => Hydroxymethylbilane. Reaction R00084 (hemC), as in step 5 of module M00121.
5. Hydroxymethylbilane => Uroporphyrinogen III. Reaction R03165 (I6H43_12165), as in step 6 of module M00121.
6. Uroporphyrinogen III => Precorrin 2. 2 S-Adenosyl-L-methionine + Uroporphyrinogen III <=> 2 S-Adenosyl-L-homocysteine + Precorrin 2 (R03194, EC 2.1.1.107). Catalysed by uroporphyrin-III C-methyltransferase / precorrin-2 dehydrogenase / sirohydrochlorin ferrochelatase: cobA (I6H43_01950), cobA (I6H43_11180), cobA (I6H43_14200); uroporphyrin-III C-methyltransferase: I6H43_12160.
7. Precorrin 2 => Sirohydrochlorin. Precorrin 2 + NAD+ <=> Sirohydrochlorin + NADH + H+ (R03947, EC 1.3.1.76). Catalysed by uroporphyrin-III C-methyltransferase / precorrin-2 dehydrogenase / sirohydrochlorin ferrochelatase: cobA.
8. Sirohydrochlorin => Siroheme. Siroheme + 2 H+ <=> Fe2+ + Sirohydrochlorin (R02864, EC 4.99.1.4). Catalysed by uroporphyrin-III C-methyltransferase / precorrin-2 dehydrogenase / sirohydrochlorin ferrochelatase: cobA.

## Further reactions
Cob(II)yrinate a,c diamide => Adenosyl cobyrinate a,c diamide. 2 ATP + 2 Cob(II)yrinate a,c diamide + [Reduced NADPH---hemoprotein reductase] <=> 2 Triphosphate + 2 Adenosyl cobyrinate a,c diamide + [Oxidized NADPH---hemoprotein reductase] (R12184, EC 2.5.1.17). Catalysed by cob(I)alamin adenosyltransferase: I6H43_11330, I6H43_19885.
Adenosyl cobyrinate hexaamide => Adenosyl cobinamide. ATP + Adenosyl cobyrinate hexaamide + (R)-1-Aminopropan-2-ol <=> ADP + Orthophosphate + Adenosyl cobinamide (R07302, EC 6.3.1.10). Catalysed by adenosylcobinamide-phosphate synthase: I6H43_02380.
Adenosyl cobyrinate hexaamide => Adenosyl cobinamide phosphate. Adenosyl cobyrinate hexaamide + D-1-Aminopropan-2-ol O-phosphate + ATP <=> Adenosyl cobinamide phosphate + ADP + Orthophosphate (R06529, EC 6.3.1.10). Catalysed by adenosylcobinamide-phosphate synthase: I6H43_02380.
Coproporphyrin III => Fe-coproporphyrin III. Fe-coproporphyrin III + 2 H+ <=> Coproporphyrin III + Fe2+ (R11329, EC 4.99.1.9). Catalysed by protoporphyrin/coproporphyrin ferrochelatase: hemH.
Cob(I)yrinate a,c diamide => Adenosyl cobyrinate a,c diamide. Cob(I)yrinate a,c diamide + ATP <=> Adenosyl cobyrinate a,c diamide + Triphosphate (R05220, EC 2.5.1.17). Catalysed by cob(I)alamin adenosyltransferase: I6H43_11330, I6H43_19885.
Uroporphyrinogen I => Coproporphyrinogen I. Uroporphyrinogen I <=> Coproporphyrinogen I + 4 CO2 (R04972, EC 4.1.1.37). Catalysed by uroporphyrinogen decarboxylase: hemE.
Fe2+ => Fe3+. Oxygen + 4 Fe2+ + 4 H+ <=> 4 Fe3+ + 2 H2O (R00078, EC 1.16.3.1). Catalysed by bacterioferritin: bfr (I6H43_13290).
Heme => Heme O. Heme + H2O + trans,trans-Farnesyl diphosphate <=> Heme O + Diphosphate (R07411, EC 2.5.1.141). Catalysed by heme o synthase: cyoE (I6H43_18525).
Heme => Biliverdin-IX-delta + Fe2+. Heme + 3 Reduced acceptor + 3 Oxygen <=> Biliverdin-IX-delta + CO + Fe2+ + 3 Acceptor + 3 H2O (R11816, EC 1.14.99.58). Catalysed by heme oxygenase (biliverdin-IX-beta and delta-forming): hutZ (I6H43_15405).
Heme => Biliverdin-IX-beta + Fe2+. Heme + 3 Reduced acceptor + 3 Oxygen <=> Biliverdin-IX-beta + CO + Fe2+ + 3 Acceptor + 3 H2O (R11817, EC 1.14.99.58). Catalysed by heme oxygenase (biliverdin-IX-beta and delta-forming): hutZ.
Cob(I)alamin => Cobamide coenzyme. ATP + Cob(I)alamin <=> Triphosphate + Cobamide coenzyme (R01492, EC 2.5.1.17). Catalysed by cob(I)alamin adenosyltransferase: I6H43_11330, I6H43_19885.
Cobinamide => Adenosyl cobinamide. ATP + Cobinamide <=> Triphosphate + Adenosyl cobinamide (R07268, EC 2.5.1.17). Catalysed by cob(I)alamin adenosyltransferase: I6H43_11330, I6H43_19885.

## Modules complete in this genome
Heme biosynthesis, plants and bacteria, glutamate => heme (M00121)
Siroheme biosynthesis, glutamyl-tRNA => siroheme (M00846)
